A KEGG organism pathway
Organism: Passer montanus (Eurasian tree sparrow) (Eukaryotes > Animals > Birds > Passeriformes)
Derived from the reference map by orthology, which does not show that the pathway is active here.

[Reaction sequence 1]
1) Pyruvate + Thiamin diphosphate => 2-(alpha-Hydroxyethyl)thiamine diphosphate. Pyruvate + Thiamin diphosphate <=> 2-(alpha-Hydroxyethyl)thiamine diphosphate + CO2 (R00014, EC 1.2.4.1). Catalysed by pyruvate dehydrogenase E1 component subunit alpha: PDHA1 (120504526); pyruvate dehydrogenase E1 component subunit beta: PDHB (120514097).
2) 2-(alpha-Hydroxyethyl)thiamine diphosphate + Enzyme N6-(lipoyl)lysine <=> [Dihydrolipoyllysine-residue acetyltransferase] S-acetyldihydrolipoyllysine + Thiamin diphosphate (R03270, EC 1.2.4.1). Catalysed by pyruvate dehydrogenase E1 component subunit alpha: PDHA1; pyruvate dehydrogenase E1 component subunit beta: PDHB.
3) [Dihydrolipoyllysine-residue acetyltransferase] S-acetyldihydrolipoyllysine <=> Acetyl-CoA + Enzyme N6-(dihydrolipoyl)lysine. Acetyl-CoA + Enzyme N6-(dihydrolipoyl)lysine <=> CoA + [Dihydrolipoyllysine-residue acetyltransferase] S-acetyldihydrolipoyllysine (R02569, EC 2.3.1.12). Catalysed by pyruvate dehydrogenase E2 component (dihydrolipoyllysine-residue acetyltransferase): DLAT (120508358).
- Alternative to steps 1-3: Pyruvate => Acetyl-CoA. Pyruvate + CoA + NAD+ <=> Acetyl-CoA + CO2 + NADH + H+ (R00209, EC 1.2.1.104). Catalysed by pyruvate dehydrogenase E1 component subunit alpha: PDHA1; pyruvate dehydrogenase E1 component subunit beta: PDHB; dihydrolipoyl dehydrogenase: DLD (120498127); pyruvate dehydrogenase E2 component (dihydrolipoyllysine-residue acetyltransferase): DLAT.
4) Enzyme N6-(dihydrolipoyl)lysine <=> Enzyme N6-(lipoyl)lysine. Enzyme N6-(dihydrolipoyl)lysine + NAD+ <=> Enzyme N6-(lipoyl)lysine + NADH + H+ (R07618, EC 1.8.1.4). Catalysed by dihydrolipoyl dehydrogenase: DLD.

[Further reactions]
- (S)-Malate <=> Pyruvate + CO2. (S)-Malate + NADP+ <=> Pyruvate + CO2 + NADPH + H+ (R00216, EC 1.1.1.40). Catalysed by malate dehydrogenase (oxaloacetate-decarboxylating)(NADP+): ME3 (120506754), ME1 (120510976).
- Oxaloacetate <=> (S)-Malate. (S)-Malate + NAD+ <=> Oxaloacetate + NADH + H+ (R00342, EC 1.1.1.37). Catalysed by malate dehydrogenase: MDH1 (120506819); malate dehydrogenase: MDH2 (120507832).
- Phosphoenolpyruvate => Pyruvate. ATP + Pyruvate <=> ADP + Phosphoenolpyruvate (R00200, EC 2.7.1.40). Catalysed by pyruvate kinase: PKM (120508828).
- Acetyl phosphate => Acetate. Acetyl phosphate + H2O <=> Acetate + Orthophosphate (R00317, EC 3.6.1.7). Catalysed by acylphosphatase: ACYP1 (120500468), ACYP2 (120506051).
- Acetyl-CoA => Acetate. Acetyl-CoA + H2O <=> CoA + Acetate (R00227, EC 3.1.2.1). Catalysed by acetyl-CoA hydrolase: ACOT12 (120496155).
- Acetate <=> Acetyl adenylate. ATP + Acetate <=> Diphosphate + Acetyl adenylate (R00316, EC 6.2.1.1). Catalysed by acetyl-CoA synthetase: ACSS1 (120500920), ACSS2 (120511284).
- Acetyl adenylate <=> Acetyl-CoA. Acetyl adenylate + CoA <=> AMP + Acetyl-CoA (R00236, EC 6.2.1.1). Catalysed by acetyl-CoA synthetase: ACSS1, ACSS2.
- Acetyl-CoA => Acetoacetyl-CoA. 2 Acetyl-CoA <=> CoA + Acetoacetyl-CoA (R00238, EC 2.3.1.9). Catalysed by acetyl-CoA C-acetyltransferase: ACAT2 (120501362), ACAT1 (120506607).
- (S)-Malate <=> Pyruvate. (S)-Malate + NAD+ <=> Pyruvate + CO2 + NADH + H+ (R00214, EC 1.1.1.38). Catalysed by malate dehydrogenase (oxaloacetate-decarboxylating): ME2 (120513685).
- Pyruvate => Oxaloacetate. ATP + Pyruvate + HCO3- <=> ADP + Orthophosphate + Oxaloacetate (R00344, EC 6.4.1.1). Catalysed by pyruvate carboxylase: PC (120507317).
- Acetyl-CoA => Malonyl-CoA. ATP + Acetyl-CoA + HCO3- <=> ADP + Orthophosphate + Malonyl-CoA (R00742, EC 6.4.1.2). Catalysed by acetyl-CoA carboxylase / biotin carboxylase 2: ACACB (120509538); acetyl-CoA carboxylase / biotin carboxylase 1: ACACA (120507763).
- (R)-Lactate => Pyruvate. (R)-Lactate + 2 Ferricytochrome c <=> Pyruvate + 2 Ferrocytochrome c + 2 H+ (R00197, EC 1.1.2.4). Catalysed by D-lactate dehydrogenase (cytochrome): 120507999, LDHD (120508070).
- Phosphoenolpyruvate => Pyruvate. Nucleoside triphosphate + Pyruvate <=> NDP + Phosphoenolpyruvate (R02320, EC 2.7.1.40). Catalysed by pyruvate kinase: PKM.
- Oxaloacetate <=> Phosphoenolpyruvate. GTP + Oxaloacetate <=> GDP + Phosphoenolpyruvate + CO2 (R00431, EC 4.1.1.32). Catalysed by phosphoenolpyruvate carboxykinase (GTP): PCK1 (120507033).
- Oxaloacetate <=> Phosphoenolpyruvate. ITP + Oxaloacetate <=> IDP + Phosphoenolpyruvate + CO2 (R00726, EC 4.1.1.32). Catalysed by phosphoenolpyruvate carboxykinase (GTP): PCK1.
- (S)-Malate <=> Fumarate. (S)-Malate <=> Fumarate + H2O (R01082, EC 4.2.1.2). Catalysed by fumarate hydratase, class II: FH (120502955).
- (S)-Lactate <=> Pyruvate. (S)-Lactate + NAD+ <=> Pyruvate + NADH + H+ (R00703, EC 1.1.1.27). Catalysed by L-lactate dehydrogenase: 120501243, LDHB (120507599).
- Ethanol <=> Acetaldehyde. Ethanol + NADP+ <=> Acetaldehyde + NADPH + H+ (R00746, EC 1.1.1.2). Catalysed by alcohol dehydrogenase (NADP+): AKR1A1 (120503262).
- Acetaldehyde <=> Acetate. Acetaldehyde + NAD+ + H2O <=> Acetate + NADH + H+ (R00710, EC 1.2.1.3). Catalysed by aldehyde dehydrogenase (NAD+): 120507694, ALDH3A2 (120507706), ALDH2 (120509795); aldehyde dehydrogenase family 9 member A1: ALDH9A1 (120512203); aldehyde dehydrogenase family 7 member A1: ALDH7A1 (120513570).
- Ethanol <=> Acetaldehyde. Ethanol + NAD+ <=> Acetaldehyde + NADH + H+ (R00754, EC 1.1.1.1). Catalysed by S-(hydroxymethyl)glutathione dehydrogenase / alcohol dehydrogenase: 120502848; alcohol dehydrogenase 1/7: 120498152, 120500906, 120502285, ADH1C (120502734).
- (R)-S-Lactoylglutathione => (R)-Lactate. (R)-S-Lactoylglutathione + H2O <=> Glutathione + (R)-Lactate (R01736, EC 3.1.2.6). Catalysed by hydroxyacylglutathione hydrolase: HAGH (120513294).
- (R)-Lactaldehyde <=> Methylglyoxal. (R)-Lactaldehyde + NAD+ <=> Methylglyoxal + NADH + H+ (R02527, EC 1.1.1.79). Catalysed by glyoxylate/hydroxypyruvate reductase: GRHPR (120501765).
- (R)-S-Lactoylglutathione <=> Methylglyoxal. (R)-S-Lactoylglutathione <=> Glutathione + Methylglyoxal (R02530, EC 4.4.1.5). Catalysed by lactoylglutathione lyase: GLO1 (120496908).

[Other genes on the map]
- PDHX (120511386): pyruvate dehydrogenase protein X component, mitochondrial [K13997]

[Compounds on the reference map, across all species]
Pyruvate; Acetyl-CoA; Acetate; Oxaloacetate; Succinate; Formate; Thiamin diphosphate; Phosphoenolpyruvate; Malonyl-CoA; Acetaldehyde; Fumarate; (S)-Malate; (S)-Lactate; Acetyl phosphate; (R)-Lactate; Acetoacetyl-CoA; (S)-Lactaldehyde; Ethanol; Methylglyoxal; (R)-Lactaldehyde; (R)-2-Hydroxybutane-1,2,4-tricarboxylate; (R)-2-Ethylmalate; alpha-Isopropylmalate; Acetylenedicarboxylate; (R)-S-Lactoylglutathione; 2-Hydroxyethylenedicarboxylate; 2-(alpha-Hydroxyethyl)thiamine diphosphate; Acetyl adenylate; 2-Propylmalate; Enzyme N6-(lipoyl)lysine; Enzyme N6-(dihydrolipoyl)lysine; [Dihydrolipoyllysine-residue acetyltransferase] S-acetyldihydrolipoyllysine

This pathway is Pyruvate metabolism - Passer montanus (Eurasian tree sparrow).
KEGG pathway pmoa00620
Class: Metabolism > Carbohydrate metabolism

[Modules complete in this genome]
- Pyruvate oxidation, pyruvate => acetyl-CoA (M00307)

[Related pathways]
- Glycolysis / Gluconeogenesis; Citrate cycle (TCA cycle); Fatty acid biosynthesis; Alanine, aspartate and glutamate metabolism; Glycine, serine and threonine metabolism; Valine, leucine and isoleucine biosynthesis; Glyoxylate and dicarboxylate metabolism; Propanoate metabolism; Butanoate metabolism; Nicotinate and nicotinamide metabolism
